Lipoprotein biosynthesis (diacylglyceryl transfer) in Candidatus Hamiltonella defensa 5AT (Acyrthosiphon pisum)

Class: Protein modification. Proteins placed by automatic annotation (unreviewed entries).

Member: phosphatidylglycerol--prolipoprotein diacylglyceryl transferase (EC 2.5.1.145). Genes: lgt (HDEF_1916, C4K7G2)
  L-cysteinyl-[prolipoprotein] + a 1,2-diacyl-sn-glycero-3-phospho-(1'-sn-glycerol) = an S-1,2-diacyl-sn-glyceryl-L-cysteinyl-[prolipoprotein] + sn-glycerol 1-phosphate + H(+) [RHEA:56712]
